Gut microbiome atlas model msp_0569: Sphingolipid metabolism
Organism: Anaerotruncus sp. CAG:528 (metagenomic species pangenome msp_0569)
6 reactions.
The model file names no subsystems; reactions are grouped by the subsystem or pathway that their identifiers have in BiGG, VMH, KEGG or MetaCyc, so a group may be only a fragment of its pathway.

- H2O + LacCer → beta D-Galactose + Glucocerebroside in the cytosol. beta-D-Galactosyl-1,4-beta-D-glucosylceramide galactohydrolase (EC 3.2.1.23), no gene assigned.
- H2O + Glucocerebroside → D-Glucose + Ceramide in the cytosol. D-Glucosyl-N-acylsphingosine glucohydrolase (EC 3.2.1.45), no gene assigned.
- H2O + GM4 → Neu5Ac + Cerebroside in the cytosol. Acylneuraminyl hydrolase (EC 3.2.1.18), no gene assigned.
- H2O + Sulfatide → Sulfate + H+ + Cerebroside in the cytosol. Sulfatide sulfohydrolase (EC 3.1.6.1, 3.1.6.8), no gene assigned.
- H2O + LacCer → Galactose + Glucocerebroside in the cytosol. beta-D-Galactosyl-1,4-beta-D-glucosylceramide galactohydrolase (EC 3.2.1.23), no gene assigned.
- H2O + Digalactosylceramide → Galactose + Cerebroside in the cytosol. Digalactosylceramide galactohydrolase (EC 3.2.1.22), no gene assigned.